DTTP biosynthesis in Peromyscus maniculatus bairdii

Class: Pyrimidine metabolism. Proteins placed by automatic annotation (unreviewed entries).

Member: thymidylate synthase (EC 2.1.1.45). Genes: Tyms (A0A6I9LU08)
  dUMP + (6R)-5,10-methylene-5,6,7,8-tetrahydrofolate = 7,8-dihydrofolate + dTMP [RHEA:12104]
